Organism: Streptomyces albireticuli. Proteins placed by automatic annotation (unreviewed entries).

Sub-pathway: L-alanine and anthranilate from L-kynurenine
Step 1 of 1: kynureninase (EC 3.7.1.3). Genes: kynU (CK936_20505, A0A2A2D6G9)
  3-hydroxy-L-kynurenine + H2O = 3-hydroxyanthranilate + L-alanine + H(+) [RHEA:25143]
  L-kynurenine + H2O = anthranilate + L-alanine + H(+) [RHEA:16813]

Pathway: L-kynurenine degradation (amino-acid degradation) in Streptomyces albireticuli.
